A KEGG organism pathway
Organism: Microbulbifer spongiae (Prokaryotes > Bacteria > other Gammaproteobacteria > Microbulbifer)
Derived from the reference map by orthology, which does not show that the pathway is active here.
Only part of this genome's gene assignments is listed here.

Genes:
  ppk1 (M8T91_02640): polyphosphate kinase [K00937; EC 2.7.4.1]
  pnp (M8T91_13245): polyribonucleotide nucleotidyltransferase [K00962; EC 2.7.7.8]
  pcnB (M8T91_13215): poly(A) polymerase [K00970; EC 2.7.7.19]
  eno (M8T91_04325): enolase 1/2/3 [K01689; EC 4.2.1.11]
  rho (M8T91_17695): transcription termination factor Rho [K03628]
  recQ (M8T91_05675): ATP-dependent DNA helicase RecQ [K03654; EC 5.6.2.4]
  hfq (M8T91_00835): host factor-I protein [K03666]
  rhlB (M8T91_04745): ATP-dependent RNA helicase RhlB [K03732; EC 5.6.2.7]
  dnaK (M8T91_13375): molecular chaperone DnaK [K04043]
  groL (M8T91_03740): chaperonin GroEL [K04077; EC 5.6.1.7]
  M8T91_15315: DEAD/DEAH box helicase [K11927; EC 5.6.2.7]
  rnr (M8T91_16760): ribonuclease R [K12573; EC 3.1.13.1]

The pathway described above: RNA degradation - Microbulbifer spongiae
KEGG pathway mspn03018
Class: Genetic Information Processing > Folding, sorting and degradation
